MapMan bin: Protein modification > phosphorylation > STE protein kinase superfamily > protein kinase (MAP3K-MEKK)
Species: Aquilegia oxysepala
Database: MapMan bin assignment (PLAZA 5.0)
Identifier: 18.4.2.2
Parent bin: Protein modification > phosphorylation > STE protein kinase superfamily

Genes assigned to this bin (13):
Aqoxy1G03107, Aqoxy1G03375, Aqoxy4G02492, Aqoxy5G00507, Aqoxy5G01211, Aqoxy5G02436, Aqoxy6G00118, Aqoxy6G00355, Aqoxy6G00885, Aqoxy6G01295, Aqoxy6G01298, Aqoxy7G00287, Aqoxy7G03614
